Organism: Arabidopsis lyrata
Source: PlantRegMap
Method: promoter motif matches that lie in conserved elements or pass the FunTFBS conservation filter

Targets with a functional binding site (FunTFBS) (158):
893637, 484195, 481805, 919050, 487223, 949189, 483324, 312922, 934288, 939031, 941400, 933228, 932458, 479989, 893821, 471561, 497236, 920522, 485214, 487251, 936746, 486090, 312054, 952009, 496108,
489487, 928970, 892077, 492911, 927007, 336050, 923651, 473074, 940287, 496151, 943869, 472070, 483270, 472233, 478188, 915793, 316857, 485874, 476039, 480865, 487771, 486615, 492054, 474447, 479639,
476065, 488733, 936415, 313371, 493043, 941736, 937677, 490316, 488722, 472743, 473075, 494201, 938606, 926706, 944516, 472633, 893998, 917651, 939954, 317848, 928275, 335256, 491776, 947855, 332060,
949280, 938368, 482183, 910096, 946347, 933942, 938102, 941442, 483761, 951916, 471564, 938119, 919222, 888668, 951297, 471329, 493412, 489087, 887597, 948401, 486087, 944491, 495867, 946348, 473334,
951726, 918927, 311459, 473901, 480508, 919100, 476275, 491224, 473159, 341951, 890992, 496679, 933944, 332244, 477298, 312599, 323927, 482563, 931357, 317013, 492272, 481239, 470550, 349631, 924514,
945018, 328326, 330667, 922639, 936169, 331550, 311471, 903004, 938022, 927661, 477812, 898699, 911120, 929394, 892456, 915237, 483789, 945268, 472744, 937728, 897247, 492273, 902531, 944549, 495973,
484438, 477335, 932592, 317389, 935986, 935688, 492352, 333508

Targets with a motif in a conserved element (879):
319460, 490872, 317768, 340538, 319461, 316144, 317478, 939699, 474658, 903923, 895553, 471868, 936837, 489752, 471142, 941476, 483133, 478737, 480093, 488471, 479722, 901326, 946602, 484370, 939455,
341449, 335836, 346453, 343234, 937723, 918538, 910550, 332390, 479911, 483415, 492124, 486261, 324943, 927290, 898746, 946791, 348107, 320079, 494942, 481687, 486103, 496546, 487751, 945441, 482716,
475376, 470597, 887599, 929301, 355779, 478443, 921071, 491927, 943031, 932181, 925609, 943750, 491683, 917892, 928962, 488655, 930298, 476532, 333664, 929316, 488788, 934426, 926473, 470889, 312091,
489810, 493302, 939472, 941029, 487009, 923179, 935619, 476449, 478122, 937435, 933693, 316527, 940949, 933688, 951606, 927285, 472042, 473131, 900573, 928241, 482921, 926972, 943992, 478588, 923403,
489753, 315042, 487448, 941712, 926763, 471398, 895824, 918021, 475074, 491303, 931896, 951505, 948327, 474375, 902529, 494409, 952180, 919625, 485863, 904747, 929544, 478246, 311956, 335306, 477918,
922420, 475251, 488603, 937985, 477291, 934441, 933390, 479336, 923338, 481036, 476776, 920318, 951370, 482947, 932019, 474651, 339148, 490384, 330484, 495179, 344798, 950526, 477932, 487264, 490687,
941731, 895385, 332278, 909505, 893389, 930439, 492274, 492258, 473107, 928475, 342565, 943987, 944190, 322443, 488891, 940072, 482724, 933777, 951435, 480072, 476300, 488355, 490398, 354244, 477198,
938068, 920387, 497166, 925638, 488437, 479309, 483038, 332601, 902576, 944354, 946858, 343891, 494654, 320067, 902143, 932119, 927597, 908864, 476933, 325857, 934616, 890983, 349833, 478286, 476521,
479495, 495607, 896412, 487437, 933558, 322448, 324620, 899984, 490579, 926998, 939208, 908599, 489648, 927472, 921022, 324032, 927953, 479452, 332761, 477683, 482470, 325400, 470695, 477939, 482088,
946724, 895182, 350449, 926066, 934124, 950365, 472093, 929776, 329490, 945111, 494484, 934057, 929016, 943471, 313937, 472693, 496399, 929257, 942354, 487063, 471887, 942357, 319438, 475845, 490856,
919890, 929239, 350459, 356549, 476649, 346455, 943524, 929397, 915292, 472886, 942358, 470233, 923516, 484550, 946502, 490276, 480553, 479057, 477426, 492810, 928476, 489361, 477193, 317971, 493618,
486913, 470083, 493697, 930916, 357563, 930655, 939860, 476529, 937908, 478079, 311286, 932367, 494602, 482372, 909381, 479344, 479358, 492469, 919333, 359035, 481003, 487999, 489144, 939865, 332111,
947862, 952620, 940836, 928411, 482462, 488404, 919623, 326799, 492520, 478958, 484191, 951652, 340841, 471522, 945184, 346389, 921244, 494579, 895168, 346926, 343509, 934422, 331733, 943062, 944436,
471888, 920022, 490979, 890688, 479156, 941278, 483192, 923925, 324018, 493294, 491487, 313572, 355453, 478960, 481030, 479368, 931277, 480507, 947275, 922996, 478975, 938330, 935630, 315023, 933714,
941477, 922906, 906210, 911684, 899521, 919388, 496097, 951309, 486559, 926719, 486315, 924738, 474241, 472201, 951254, 497011, 484005, 932004, 898965, 491877, 923620, 479647, 892083, 928298, 924071,
488984, 316118, 479611, 927622, 312807, 921869, 475269, 477366, 926759, 941166, 326979, 946002, 928508, 488236, 939440, 933705, 951500, 481080, 938542, 480003, 480964, 476233, 329621, 928594, 483012,
316721, 474153, 492783, 471668, 935117, 329817, 939859, 947666, 329112, 922937, 479345, 493483, 315035, 475057, 489192, 919226, 950837, 327471, 935009, 951584, 473993, 491111, 922479, 476589, 903949,
927083, 496014, 477028, 488201, 478044, 494277, 490619, 927239, 943542, 484900, 920924, 931890, 909736, 487703, 941351, 489362, 928461, 907461, 942385, 356432, 488358, 488925, 483366, 934985, 357447,
332329, 904239, 472216, 350023, 928964, 491117, 482403, 948218, 481378, 940793, 918215, 487349, 479356, 931769, 941855, 915977, 487651, 473514, 483824, 914534, 920142, 925035, 478183, 935207, 927852,
477894, 313324, 931060, 327819, 910368, 935858, 935657, 323036, 480760, 495917, 477694, 951371, 939709, 912582, 329509, 483690, 473229, 478742, 329738, 484897, 346452, 928875, 479245, 496533, 320281,
496643, 478288, 492471, 476570, 940670, 892520, 896342, 352144, 488760, 949937, 495420, 484562, 945689, 930537, 913657, 934984, 491905, 480033, 923155, 940980, 495829, 320078, 486242, 484333, 940884,
899731, 487536, 478281, 928513, 487306, 929584, 927508, 894371, 905222, 479960, 946991, 914276, 929350, 483803, 938238, 944342, 496649, 897900, 359264, 950270, 483969, 925432, 472731, 470815, 938089,
915270, 928823, 949390, 935099, 901854, 483594, 951139, 495092, 488897, 939904, 928483, 492692, 470596, 928006, 489028, 480227, 899620, 472410, 485854, 331477, 950348, 941995, 896469, 479857, 474667,
491032, 472171, 897698, 335514, 326948, 946141, 476544, 893017, 488855, 934330, 333465, 479182, 483456, 941293, 488789, 912607, 942058, 924164, 477974, 482215, 323502, 485877, 331045, 927476, 482394,
334268, 938591, 921153, 489021, 481760, 937642, 476333, 920338, 325778, 491075, 935260, 495766, 931996, 493170, 951310, 951176, 482594, 945603, 481432, 494541, 346362, 927851, 491027, 488653, 477288,
478051, 927706, 937278, 358729, 490476, 940745, 473504, 481807, 470848, 471351, 474271, 493920, 486945, 927816, 485557, 943791, 935623, 483001, 324619, 492088, 479404, 327082, 935521, 339423, 486409,
473228, 928240, 940069, 492693, 472064, 935766, 345344, 471107, 480213, 923204, 922159, 934382, 485427, 482086, 924111, 472263, 488893, 475783, 477332, 945300, 944404, 474787, 478948, 926472, 312408,
314037, 487368, 950130, 481593, 472531, 940609, 331395, 944778, 491028, 486150, 909785, 479224, 952276, 346451, 482441, 945110, 944766, 476379, 923636, 339887, 481885, 488888, 898761, 949862, 470234,
915392, 496719, 911029, 490831, 904991, 488877, 476383, 909652, 922127, 490278, 479436, 920787, 489848, 472839, 330015, 493541, 939482, 485072, 318005, 474553, 890140, 484429, 313028, 919476, 486318,
922244, 488152, 931405, 359111, 930917, 941243, 487367, 475932, 328588, 492087, 481178, 490732, 927326, 483318, 479552, 924165, 478408, 312030, 489653, 931532, 488367, 925104, 949044, 358942, 496318,
921531, 950983, 915783, 921043, 928336, 471480, 471939, 896474, 485313, 944597, 943189, 484430, 920141, 495843, 483935, 487696, 482876, 905653, 329936, 331859, 483603, 491382, 910333, 931049, 479380,
901830, 486992, 940070, 473992, 942719, 919164, 471352, 470845, 492611, 939441, 927204, 950416, 950366, 934959, 492298, 487244, 944847, 929759, 949022, 932059, 325490, 901971, 477495, 940873, 324038,
490642, 488629, 952424, 470088, 316796, 312429, 491981, 483061, 489019, 476571, 888624, 350872, 931493, 912397, 483735, 312664, 317922, 950248, 487451, 942897, 938189, 927596, 891234, 931998, 941545,
951257, 470271, 482011, 887450, 927520, 483191, 492753, 315015, 482933, 888801, 950950, 927133, 942896, 473830, 496584, 937638, 358193, 929889, 921003, 489606, 484745, 475099, 910790, 488330, 486045,
471432, 490158, 352174, 929585, 357610, 496249, 923075, 935625, 492703, 324780, 943792, 495572, 948708, 489845, 926296, 920943, 494617, 470081, 922123, 944608, 897155, 319606, 947402, 921800, 944141,
911053, 495534, 944429, 929690

Regulon: 312283 targets
